Carbon fixation in photosynthetic organisms - Weissella hellenica
KEGG pathway whe00710
Organism: Weissella hellenica (Prokaryotes > Bacteria > Bacilli > Weissella)
Projected from a reference pathway through KEGG orthologs, so not all of it need apply to this organism.
Class: Metabolism > Energy metabolism

## Reductive pentose phosphate cycle (Calvin cycle) (module M00165, partly present)
1) CO2 + D-Ribulose 1,5-bisphosphate => 3-Phospho-D-glycerate. Reaction R00024. No gene is listed for this step.
2) 3-Phospho-D-glycerate => 3-Phospho-D-glyceroyl phosphate. ATP + 3-Phospho-D-glycerate <=> ADP + 3-Phospho-D-glyceroyl phosphate (R01512, EC 2.7.2.3). Catalysed by phosphoglycerate kinase: EFA59_02790.
3) 3-Phospho-D-glyceroyl phosphate => D-Glyceraldehyde 3-phosphate. D-Glyceraldehyde 3-phosphate + Orthophosphate + NAD+ <=> 3-Phospho-D-glyceroyl phosphate + NADH + H+ (R01061, EC 1.2.1.12). Catalysed by glyceraldehyde 3-phosphate dehydrogenase (phosphorylating): gap (EFA59_02785).
4) D-Glyceraldehyde 3-phosphate <=> Glycerone phosphate (R01015, EC 5.3.1.1). Catalysed by triosephosphate isomerase (TIM): EFA59_02265, EFA59_07485.
5) D-Glyceraldehyde 3-phosphate + Glycerone phosphate => D-Fructose 1,6-bisphosphate. D-Fructose 1,6-bisphosphate <=> Glycerone phosphate + D-Glyceraldehyde 3-phosphate (R01068, EC 4.1.2.13). Catalysed by fructose-bisphosphate aldolase, class II: EFA59_01080.
6) D-Fructose 1,6-bisphosphate => D-Fructose 6-phosphate. Reaction R00762. No gene is listed for this step.
7) D-Fructose 6-phosphate + D-Glyceraldehyde 3-phosphate => D-Erythrose 4-phosphate + D-Xylulose 5-phosphate. Reaction R01067. No gene is listed for this step.
8) D-Erythrose 4-phosphate + Glycerone phosphate => Sedoheptulose 1,7-bisphosphate. Sedoheptulose 1,7-bisphosphate <=> Glycerone phosphate + D-Erythrose 4-phosphate (R01829, EC 4.1.2.13). Catalysed by fructose-bisphosphate aldolase, class II: EFA59_01080.
9) From the product of step 7: D-Erythrose 4-phosphate + D-Fructose 6-phosphate => Sedoheptulose 7-phosphate + D-Glyceraldehyde 3-phosphate. Reaction R08575. No gene is listed for this step.
10) From the product of step 8: Sedoheptulose 1,7-bisphosphate => Sedoheptulose 7-phosphate. Reaction R01845. No gene is listed for this step.
11) Sedoheptulose 7-phosphate + D-Glyceraldehyde 3-phosphate => D-Ribose 5-phosphate + D-Xylulose 5-phosphate. Reaction R01641. No gene is listed for this step.
12) D-Ribose 5-phosphate <=> D-Ribulose 5-phosphate (R01056, EC 5.3.1.6). Catalysed by ribose 5-phosphate isomerase A: rpiA (EFA59_03010), rpiA (EFA59_08585).
13) From the product of step 11: D-Xylulose 5-phosphate => D-Ribulose 5-phosphate. D-Ribulose 5-phosphate <=> D-Xylulose 5-phosphate (R01529, EC 5.1.3.1). Catalysed by ribulose-phosphate 3-epimerase: EFA59_06245.
14) D-Ribulose 5-phosphate => D-Ribulose 1,5-bisphosphate. Reaction R01523. No gene is listed for this step.
